A KEGG organism pathway
Organism: Leptodesmis sichuanensis (Prokaryotes > Bacteria > Cyanobacteriota > Leptodesmis)
Projected from a reference pathway through KEGG orthologs, so not all of it need apply to this organism.

Genes:
- rpoB (KIK02_02085): DNA-directed RNA polymerase subunit beta [K03043; EC 2.7.7.6]
- KIK02_02075: DNA-directed RNA polymerase subunit beta' [K03046; EC 2.7.7.6]
- KIK02_02080: DNA-directed RNA polymerase subunit gamma [K03046; EC 2.7.7.6]
- KIK02_00800: DNA-directed RNA polymerase subunit alpha [K03040; EC 2.7.7.6]
- KIK02_13895: DNA-directed RNA polymerase subunit omega [K03060; EC 2.7.7.6]

The pathway described above: RNA polymerase - Leptodesmis sichuanensis
KEGG pathway lsc03020
Class: Genetic Information Processing > Transcription
